# Mannose type O-glycan biosynthesis - Emys orbicularis (European pond turtle)
KEGG pathway eob00515
Organism: Emys orbicularis (European pond turtle) (Eukaryotes > Animals > Reptiles > Testudines)
Genes are placed on KEGG's reference pathway by orthology. The organism may not use every step.
Only part of this genome's gene assignments is listed here.
Class: Metabolism > Glycan biosynthesis and metabolism

Biosynthesis of mammalian O-mannosyl glycans is initiated by the transfer of mannose from mannose-P-Dol to serine or threonine residue, followed by extensions with N-acetylglucosamine (GlcNAc) and galactose (Gal) to generate core M1, M2 and M3 glycans. Core M1 and M2 glycans can then be further attached by fucose residues, sialic acid terminals and sulfatded glucuroinc acid terminals. Core M3 glycan is involved in the synthesis of alpha-dystroglycan, a heavily glycosylated protein found in muscle and brain tissues. Core M3 glycan contains a tandem repeat of ribitol 5-phosphate (Rbo5P) and -alpha3-GlcA-beta3-Xyl- repeating structures. Defects of genes encoding core glycans and modified core M3 glycans are associated with various congenital diseases, such as muscular dystrophies caused by reduced O-mannosylation of alpha-dystroglycan in skeletal muscles.

O-glycan biosynthesis, mannose type (core M3) (module M00872, partly present):
1. Dolichyl phosphate D-mannose + [Protein]-L-serine => (Man)1 (Ser/Thr)1. Dolichyl phosphate D-mannose + [Protein]-L-serine <=> Dolichyl phosphate + G13027 (R07620, EC 2.4.1.109). Catalysed by dolichyl-phosphate-mannose-protein mannosyltransferase: POMT2 (135877410), POMT1 (135891150).
2. (Man)1 (Ser/Thr)1 => (GlcNAc)1 (Man)1 (Ser/Thr)1. UDP-N-acetyl-D-glucosamine + G13027 <=> UDP + G13087 (R11407, EC 2.4.1.312). Catalysed by protein O-mannose beta-1,4-N-acetylglucosaminyltransferase: POMGNT2 (135875070).
3. (GlcNAc)1 (Man)1 (Ser/Thr)1 => O-mannose core M3. G13087 + UDP-N-acetyl-D-galactosamine <=> O-mannose core M3 + UDP (R12292, EC 2.4.1.313). Catalysed by beta-1,3-N-acetylgalactosaminyltransferase 2: B3GALNT2 (135876638).
4. O-mannose core M3 => Phospho-core M3. O-mannose core M3 + ATP <=> Phospho-core M3 + ADP (R12293, EC 2.7.1.183). Catalysed by glycoprotein-mannosyl O6-kinase: POMK (135879772).
5. New starting compound: CTP + D-Ribitol 5-phosphate => CDP-ribitol. Reaction R02921.
6. CDP-ribitol + Phospho-core M3 => (GalNAc)1 (GlcNAc)1 (Man)1 (Rib-ol)1 (P)2 (Ser/Thr)1. Phospho-core M3 + CDP-ribitol <=> G13093 + CMP (R12294, EC 2.7.8.-). Catalysed by fukutin: FKTN (135880464).
7. (GalNAc)1 (GlcNAc)1 (Man)1 (Rib-ol)1 (P)2 (Ser/Thr)1 => (GalNAc)1 (GlcNAc)1 (Man)1 (Rib-ol)2 (P)3 (Ser/Thr)1. Reaction R12295.
8. (GalNAc)1 (GlcNAc)1 (Man)1 (Rib-ol)2 (P)3 (Ser/Thr)1 => (GalNAc)1 (GlcNAc)1 (Man)1 (Rib-ol)2 (Xyl)1 (P)3 (Ser/Thr)1. Reaction R12244.
9. (GalNAc)1 (GlcNAc)1 (Man)1 (Rib-ol)2 (Xyl)1 (P)3 (Ser/Thr)1 => (GalNAc)1 (GlcA)1 (GlcNAc)1 (Man)1 (Rib-ol)2 (Xyl)1 (P)3 (Ser/Thr)1. Reaction R12296.
10. (GalNAc)1 (GlcA)1 (GlcNAc)1 (Man)1 (Rib-ol)2 (Xyl)1 (P)3 (Ser/Thr)1 => (GalNAc)1 (GlcA)1 (GlcNAc)1 (Man)1 (Rib-ol)2 (Xyl)2 (P)3 (Ser/Thr)1. G13096 + UDP-D-xylose <=> G13097 + UDP (R12297, EC 2.4.2.-). Catalysed by glycosyltransferase-like protein LARGE: LARGE2 (135878096), LARGE1 (135887306).
11. (GalNAc)1 (GlcA)1 (GlcNAc)1 (Man)1 (Rib-ol)2 (Xyl)2 (P)3 (Ser/Thr)1 => (GalNAc)1 (GlcA)2 (GlcNAc)1 (Man)1 (Rib-ol)2 (Xyl)2 (P)3 (Ser/Thr)1. G13097 + UDP-D-glucuronate <=> G13098 + UDP (R12298, EC 2.4.1.-). Catalysed by glycosyltransferase-like protein LARGE: LARGE2, LARGE1.

Further reactions:
- (Man)1 (Ser/Thr)1 => (GlcNAc)1 (Man)1 (Ser/Thr)1. UDP-N-acetyl-D-glucosamine + G13027 <=> UDP + G13026 (R07619, EC 2.4.1.-). Catalysed by beta-1,2-N-acetylglucosaminyltransferase: POMGNT1 (135882424).
- (GlcNAc)1 (Man)1 (Ser/Thr)1 => (GlcNAc)2 (Man)1 (Ser/Thr)1. UDP-N-acetyl-D-glucosamine + G13026 <=> UDP + G13028 (R07621, EC 2.4.1.-). Catalysed by mannosyl alpha-1,6-glycoprotein beta-1,6-N-acetyl-glucosaminyltransferase, isozyme B: MGAT5B (135888052).

Other genes on the map:
- ST3GAL3 (135882270): N-acetyllactosaminide alpha-2,3-sialyltransferase (sialyltransferase 6) [K00781; EC 2.4.3.6]
- FUT9 (135876558): 4-galactosyl-N-acetylglucosaminide 3-alpha-L-fucosyltransferase [K03663; EC 2.4.1.152]
- B4GALT1 (135879995): beta-1,4-galactosyltransferase 1 [K07966; EC 2.4.1.22, 2.4.1.90, 2.4.1.38, 2.4.1.-]
- B4GALT2 (135882452): beta-1,4-galactosyltransferase 2 [K07967; EC 2.4.1.22, 2.4.1.90, 2.4.1.38, 2.4.1.-]
- B3GAT2 (135875990): galactosylgalactosylxylosylprotein 3-beta-glucuronosyltransferase 2 [K10157; EC 2.4.1.135]
